Methionine and cysteine metabolism in Flavobacterium cheniae CGMCC 16844
Subsystem of AGORA2 Flavobacterium cheniae CGMCC 16844, a genome-scale metabolic model of Flavobacterium cheniae CGMCC 16844, version 2.01. It holds 11 reactions and 12 genes.

reaction | equation | compartment | EC | gene rule | PMID
AHC: Adenosylhomocysteinase | S-Adenosyl-L-homocysteine + H2O <=> Adenosine + L-homocysteine | cytosol | 3.3.1.1 | Flavobacterium_cheniae_CGMCC_16844__.RAST.CDS.892 | -
AHSERL3: O-Acetyl-L-homoserine acetate-lyase | O-Acetyl-L-homoserine + Reduced thioredoxin + thiosulfate(2-) <=> Acetate + H+ + L-homocysteine + Sulfite + Oxidized thioredoxin | cytosol | 2.5.1.49 | Flavobacterium_cheniae_CGMCC_16844__.RAST.CDS.330 or Flavobacterium_cheniae_CGMCC_16844__.RAST.CDS.1650 or Flavobacterium_cheniae_CGMCC_16844__.RAST.CDS.1647 | -
CYSTS: Cystathionine Beta-Synthase | L-homocysteine + L-serine => L-cystathionine + H2O | cytosol | 4.2.1.22 | Flavobacterium_cheniae_CGMCC_16844__.RAST.CDS.226 or Flavobacterium_cheniae_CGMCC_16844__.RAST.CDS.1978 | -
CYSTGL: Cystathionine G-Lyase | L-cystathionine + H2O => 2-Oxobutanoate + L-cysteine + Ammonium | cytosol | 4.4.1.1 | Flavobacterium_cheniae_CGMCC_16844__.RAST.CDS.1724 | -
CYSDS: Cysteine Desulfhydrase | L-cysteine + H2O => Hydrogen sulfide + Ammonium + Pyruvate | cytosol | 4.4.1.1 | Flavobacterium_cheniae_CGMCC_16844__.RAST.CDS.1724 | -
AHSERL2: O-acetylhomoserine (thiol)-lyase | O-Acetyl-L-homoserine + Hydrogen sulfide => Acetate + H+ + L-homocysteine | cytosol | 2.5.1.49 | Flavobacterium_cheniae_CGMCC_16844__.RAST.CDS.1650 or Flavobacterium_cheniae_CGMCC_16844__.RAST.CDS.1647 or Flavobacterium_cheniae_CGMCC_16844__.RAST.CDS.330 | -
METSr: 5-MethyltetrahydrofolateL-homocysteine S-methyltransferase | 5-Methyltetrahydrofolate + L-homocysteine <=> H+ + L-methionine + 5,6,7,8-Tetrahydrofolate | cytosol | 2.1.1.13 | Flavobacterium_cheniae_CGMCC_16844__.RAST.CDS.1645 or Flavobacterium_cheniae_CGMCC_16844__.RAST.CDS.1646 | -
METAT: Methionine Adenosyltransferase | ATP + H2O + L-methionine => S-Adenosyl-L-methionine + phosphate + Diphosphate | cytosol | 2.5.1.6 | Flavobacterium_cheniae_CGMCC_16844__.RAST.CDS.1651 | -
METSOXR1r: L-methionine-S-oxide reductase, reversible | L-Methionine Sulfoxide + Reduced thioredoxin <=> H2O + L-methionine + Oxidized thioredoxin | cytosol | 1.8.4.13, 1.8.4.14 | Flavobacterium_cheniae_CGMCC_16844__.RAST.CDS.1818 | -
SHSL2: O-succinylhomoserine lyase (H2S), irreversible | Hydrogen sulfide + O-Succinyl-L-homoserine => H+ + L-homocysteine + Succinate | cytosol | 4.2.99.9 | Flavobacterium_cheniae_CGMCC_16844__.RAST.CDS.330 or Flavobacterium_cheniae_CGMCC_16844__.RAST.CDS.1647 or Flavobacterium_cheniae_CGMCC_16844__.RAST.CDS.1650 | -
r0060: L-Serine Ammonia-Lyase Ec:4.3.1.17 | L-serine => Ammonium + Pyruvate | cytosol | 4.3.1.17 | Flavobacterium_cheniae_CGMCC_16844__.RAST.CDS.307 and Flavobacterium_cheniae_CGMCC_16844__.RAST.CDS.307 | -

Genes: Flavobacterium_cheniae_CGMCC_16844__.RAST.CDS.892, Flavobacterium_cheniae_CGMCC_16844__.RAST.CDS.1650, Flavobacterium_cheniae_CGMCC_16844__.RAST.CDS.1647, Flavobacterium_cheniae_CGMCC_16844__.RAST.CDS.330, Flavobacterium_cheniae_CGMCC_16844__.RAST.CDS.1724, Flavobacterium_cheniae_CGMCC_16844__.RAST.CDS.226, Flavobacterium_cheniae_CGMCC_16844__.RAST.CDS.1978, Flavobacterium_cheniae_CGMCC_16844__.RAST.CDS.1651, Flavobacterium_cheniae_CGMCC_16844__.RAST.CDS.1818, Flavobacterium_cheniae_CGMCC_16844__.RAST.CDS.1645, Flavobacterium_cheniae_CGMCC_16844__.RAST.CDS.1646, Flavobacterium_cheniae_CGMCC_16844__.RAST.CDS.307